Coenzyme A biosynthesis in Mycobacterium [tuberculosis] TKK-01-0051

Class: Cofactor biosynthesis. Proteins placed by automatic annotation (unreviewed entries).

Sub-pathway: CoA from (R)-pantothenate
Step 1 of 5: pantothenate kinase (EC 2.7.1.33). Genes: coaA (K875_04717, A0A051TS47), coaX (K875_05383, A0A051TSL9)
  (R)-pantothenate + ATP = (R)-4'-phosphopantothenate + ADP + H(+) [RHEA:16373]
Step 3 of 5: phosphopantothenoylcysteine decarboxylase (EC 4.1.1.36); phosphopantothenate--cysteine ligase (CTP) (EC 6.3.2.5). Genes: coaBC (K875_02394, A0A051U383)
  N-[(R)-4-phosphopantothenoyl]-L-cysteine + H(+) = (R)-4'-phosphopantetheine + CO2 [RHEA:16793]
  (R)-4'-phosphopantothenate + L-cysteine + CTP = N-[(R)-4-phosphopantothenoyl]-L-cysteine + CMP + diphosphate + H(+) [RHEA:19397]
Step 4 of 5: pantetheine-phosphate adenylyltransferase (EC 2.7.7.3). Genes: coaD (K875_01930, A0A051U5R0)
  (R)-4'-phosphopantetheine + ATP + H(+) = 3'-dephospho-CoA + diphosphate [RHEA:19801]
Step 5 of 5: dephospho-CoA kinase (EC 2.7.1.24). Genes: coaE (K875_02634, A0A051U5P4)
  3'-dephospho-CoA + ATP = ADP + CoA + H(+) [RHEA:18245]
